One subsystem of EMBL GEMs Photobacterium proteolyticum 13 12, a genome-scale metabolic model of Photobacterium proteolyticum 13 12: 5 reactions and 1 gene.
The model file names no subsystems; reactions are grouped by the subsystem or pathway that their identifiers have in BiGG, VMH, KEGG or MetaCyc, so a group may be only a fragment of its pathway.

reaction | equation | compartment | EC | gene rule | PMID
Dehydroshikimate dehydratase | 3-Dehydroshikimate => H2O + 3,4-Dihydroxybenzoate | cytosol | 4.2.1.118 | - | -
Protocatechuate 3 4 dioxygenase | O2 + 3,4-Dihydroxybenzoate => 2 H+ + Cis,cis-Butadiene-1,2,4-tricarboxylate | cytosol | 1.13.11.3 | - | -
MUCCY kt | H+ + Cis,cis-Butadiene-1,2,4-tricarboxylate => 4-Carboxymuconolactone | cytosol | 5.5.1.2 | - | -
3-oxoadipate enol-lactone hydrolase | H2O + 5-Oxo-4,5-dihydrofuran-2-acetate => H+ + 3-Oxoadipate | cytosol | 3.1.1.24 | WP_075767394.1 | -
3-oxoadipate CoA-transferase | Succinyl-CoA + 3-Oxoadipate => 3-Oxoadipyl-CoA + Succinate | cytosol | 2.8.3.6 | - | -

Subsystem: Aromatic Compounds Degradation, B Ketoadipate pathway